L-methionine biosynthesis via de novo pathway in Cerasibacillus terrae

Class: Amino-acid biosynthesis. Proteins placed by automatic annotation (unreviewed entries).

Sub-pathway: L-homoserine from L-aspartate
Step 1 of 3: aspartate kinase (EC 2.7.2.4). Genes: dapG (FHP05_01575, A0A5C8P375), FHP05_02590 (A0A5C8P380)
  L-aspartate + ATP = 4-phospho-L-aspartate + ADP [RHEA:23776]
Step 2 of 3: aspartate-semialdehyde dehydrogenase (EC 1.2.1.11). Genes: asd (FHP05_01570, A0A5C8P3L7)
  L-aspartate 4-semialdehyde + phosphate + NADP(+) = 4-phospho-L-aspartate + NADPH + H(+) [RHEA:24284]
Step 3 of 3: homoserine dehydrogenase (EC 1.1.1.3). Genes: FHP05_10810 (A0A5C8NT13)
  L-homoserine + NADP(+) = L-aspartate 4-semialdehyde + NADPH + H(+) [RHEA:15761]

Sub-pathway: O-acetyl-L-homoserine from L-homoserine
Step 1 of 1: homoserine O-acetyltransferase (EC 2.3.1.31). Genes: metA (FHP05_10005, A0A5C8NQD5)
  L-homoserine + acetyl-CoA = O-acetyl-L-homoserine + CoA [RHEA:13701]
